UDP-D-galacturonate biosynthesis I (from UDP-D-glucuronate)

Organism: Solanum lycopersicum
Source: LycoCyc Gramene table (computationally predicted pathway/genome database)

Identifier: PWY-4861
Synonyms: UDP-galacturonic acid biosynthesis; UDP-GalA biosynthesis; UDP-D-galacturonate biosynthesis I (from UDP-D-glucuronate)
Pathway class: UDP-sugar Biosynthesis
Evidence in the reference record: computational

Summary (from the reference record of this pathway):
General Information: Galacturonate (GalA) is a major sugar residue of plant polysaccharides and a minor component of some plant arabinogalactan proteins [PMID 8727785]. GalA is also found in various cell-surface polysaccharides of different Gram-negative and Gram-positive bacteria (for review, see [PMID 15563616]). The incorporation of GalA into those polysaccharides is performed by transfer of the GalA residue from its activated nucleotide-sugar form: UDP-α-D-galacturonate (UDP-GalA). This nucleotide sugar is formed through the conversion of UDP-α-D-glucuronate (UDP-GlcA) to UDP-GalA by a nucleotide-sugar 4-epimerase. For some plants, the UDP-α-D-glucuronate biosynthesis (from myo-inositol) leading to the formation of UDP-GlcA from myo-inositol was shown to be a major source of UDP-GalA. However, myo-inositol is not always a quantitatively important source of carbon for cell wall uronide and pentose units.

Steps:
1. UDP-α-D-glucuronate => UDP-α-D-galacturonate (EC 5.1.3.6; UDP-GLUCURONATE-4-EPIMERASE-RXN)
   enzyme: UDP-glucuronate 4-epimerase, encoded by SGN-U569705, SGN-U580935, SGN-U581592, SGN-U570762, SGN-U591278, SGN-U580628, SGN-U598559, SGN-U580429, SGN-U578129, SGN-U577614, SGN-U597217, SGN-U582432, SGN-U577876

Genes (13): SGN-U569705, SGN-U580935, SGN-U581592, SGN-U570762, SGN-U591278, SGN-U580628, SGN-U598559, SGN-U580429, SGN-U578129, SGN-U577614, SGN-U597217, SGN-U582432, SGN-U577876
